One subsystem of Gemmobacter-aquarius (paromita98/RECONSTRUCTION-OF-GENOME-SCALE-METABOLIC-MODEL), a genome-scale metabolic model of Paragemmobacter aquarius: 31 reactions and 2 genes.

1. NAD+ phosphohydrolase, EC 3.6.1.9, 3.6.1.19
   H2O + NAD => 2 H+ + AMP + Nicotinamide ribonucleotide  (cytosol)

2. ATP:2'-deoxy-5-hydroxymethylcytidine-5'-diphosphate phosphotransferase, EC 2.7.4.6
   ATP + 2'-Deoxy-5-hydroxymethylcytidine-5'-diphosphate <=> ADP + 2'-Deoxy-5-hydroxymethylcytidine-5'-triphosphate  (cytosol)
   Genes: NZ_CP028918_1_1861763_1861344

3. ATP:UDP phosphotransferase, EC 2.7.4.6
   ATP + UDP <=> ADP + UTP  (cytosol)
   Genes: NZ_CP028918_1_1861763_1861344

4. Uridine triphosphate pyrophosphohydrolase, EC 3.6.1.9, 3.6.1.19
   H2O + UTP => PPi + 2 H+ + UMP  (cytosol)

5. FAD nucleotidohydrolase, EC 3.6.1.9, 3.6.1.19
   H2O + FAD => 2 H+ + AMP + FMN  (cytosol)

6. TMDSf, EC 2.1.1.45
   5-10-Methylenetetrahydrofolate + dUMP + FMNH2 <=> H+ + FMN + Tetrahydrofolate + dTMP  (cytosol)
   Genes: NZ_CP028918_1_767863_768639

7. ATP:dTMP phosphotransferase, EC 2.7.4.12, 2.7.4.13, 2.7.4.9
   H+ + ATP + dTMP <=> ADP + dTDP  (cytosol)

8. ATP:dTDP phosphotransferase, EC 2.7.4.6
   ATP + dTDP <=> ADP + TTP  (cytosol)
   Genes: NZ_CP028918_1_1861763_1861344

9. UDP-glucose glucophosphohydrolase, EC 3.6.1.9, 3.6.1.19
   H2O + UDP-glucose => 2 H+ + UMP + Glucose-1-phosphate  (cytosol)

10. ATP:GDP phosphotransferase, EC 2.7.4.6
   ATP + GDP <=> ADP + GTP  (cytosol)
   Genes: NZ_CP028918_1_1861763_1861344

11. ATP:nucleoside-diphosphate phosphotransferase, EC 2.7.4.6
   ATP + NDP <=> ADP + NTP  (cytosol)
   Genes: NZ_CP028918_1_1861763_1861344

12. GTP diphosphohydrolase (diphosphate-forming), EC 3.6.1.9, 3.6.1.19
   H2O + GTP => PPi + 2 H+ + GMP  (cytosol)

13. 3'-phosphoadenylyl-sulfate sulfohydrolase, EC 3.6.1.9, 3.6.1.19
   H2O + 3-phosphoadenylylsulfate => 2 H+ + Adenosine 3-5-bisphosphate + Sulfate  (cytosol)

14. ATP:CDP phosphotransferase, EC 2.7.4.6
   ATP + CDP <=> ADP + CTP  (cytosol)
   Genes: NZ_CP028918_1_1861763_1861344

15. ATP:IDP phosphotransferase, EC 2.7.4.6
   ATP + IDP <=> ADP + ITP  (cytosol)
   Genes: NZ_CP028918_1_1861763_1861344

16. Inosine 5'-triphosphate pyrophosphohydrolase, EC 3.6.1.9, 3.6.1.19
   H2O + ITP => PPi + 2 H+ + IMP  (cytosol)

17. ATP:dADP phosphotransferase, EC 2.7.4.6
   ATP + dADP <=> ADP + dATP  (cytosol)
   Genes: NZ_CP028918_1_1861763_1861344

18. ATP:dGDP phosphotransferase, EC 2.7.4.6
   ATP + dGDP <=> ADP + dGTP  (cytosol)
   Genes: NZ_CP028918_1_1861763_1861344

19. 2'-Deoxyguanosine 5'-triphosphate diphosphohydrolase, EC 3.6.1.9, 3.6.1.19
   H2O + dGTP => PPi + 2 H+ + dGMP  (cytosol)

20. ATP:dCDP phosphotransferase, EC 2.7.4.6
   ATP + dCDP <=> ADP + dCTP  (cytosol)
   Genes: NZ_CP028918_1_1861763_1861344

21. XTP pyrophosphohydrolase, EC 3.6.1.9, 3.6.1.19
   H2O + XTP => PPi + 2 H+ + XMP  (cytosol)

22. Deamino-NAD+ nucleotidohydrolase, EC 3.6.1.9, 3.6.1.19
   H2O + Deamido-NAD => 2 H+ + AMP + Nicotinate ribonucleotide  (cytosol)

23. Dephospho-CoA nucleotidohydrolase, EC 3.6.1.9, 3.6.1.19
   H2O + Dephospho-CoA => 2 H+ + AMP + Phosphopantetheine  (cytosol)

24. ATP:dIDP phosphotransferase, EC 2.7.4.6
   ATP + dIDP <=> ADP + dITP  (cytosol)
   Genes: NZ_CP028918_1_1861763_1861344

25. 2'-Deoxyinosine-5'-triphosphate pyrophosphohydrolase, EC 3.6.1.9, 3.6.1.19
   H2O + dITP => PPi + 2 H+ + dIMP  (cytosol)

26. Dinucleotide nucleotidohydrolase, EC 3.6.1.9, 3.6.1.19
   H2O + Dinucleotide => 2 Mononucleotide  (cytosol)

27. inosine triphosphate pyrophosphatase, EC 3.6.1.9, 3.6.1.19
   H2O + 6-Thioinosine-5'-triphosphate => PPi + H+ + 6-Thioinosine 5'-monophosphate  (cytosol)

28. ATP:dUMP phosphotransferase, EC 2.7.4.12, 2.7.4.13, 2.7.4.9
   H+ + ATP + dUMP <=> ADP + dUDP  (cytosol)

29. ATP:dUDP phosphotransferase, EC 2.7.4.6
   ATP + dUDP <=> ADP + dUTP  (cytosol)
   Genes: NZ_CP028918_1_1861763_1861344

30. dUTP nucleotidohydrolase, EC 3.6.1.9, 3.6.1.19
   H2O + dUTP => PPi + 2 H+ + dUMP  (cytosol)

31. 5,10-Methylenetetrahydrofolate:dUMP C-methyltransferase, EC 2.1.1.45
   5-10-Methylenetetrahydrofolate + dUMP => Dihydrofolate + dTMP  (cytosol)
   Genes: NZ_CP028918_1_767863_768639

Genes: NZ_CP028918_1_1861763_1861344, NZ_CP028918_1_767863_768639

Subsystem: pyrimidine deoxyribonucleotides de novo biosynthesis II